tRNA modification in Aegicerativicinus sediminis SM2-F

Genome GCF_015476115.1 (Bacteroidota); 35 of 67 orthologous groups present.

- DusA, tRNA-dihydrouridine synthase (COG0042; EC 1.3.1.91): ISU00_RS05660 (WP_228853077.1, 330 aa)
- MiaA, tRNA A37 N6-isopentenylltransferase MiaA (COG0324; EC 2.5.1.75): ISU00_RS17500 (WP_228851963.1, 305 aa)
- MiaB, tRNA A37 methylthiotransferase MiaB (COG0621; EC 2.8.4.3): ISU00_RS01065 (WP_228852193.1, 435 aa), ISU00_RS10860 (WP_228850682.1, 481 aa), ISU00_RS13225 (WP_228851145.1, 441 aa)
- MiaE, tRNA isopentenyl-2-thiomethyl-A37 hydroxylase MiaE (COG4445): ISU00_RS16970 (WP_228851866.1, 193 aa)
- TsaB, tRNA A37 threonylcarbamoyladenosine modification protein TsaB (COG1214): ISU00_RS03265 (WP_228852611.1, 222 aa)
- TsaC, tRNA A37 threonylcarbamoyladenosine synthetase subunit TsaC/SUA5/YrdC (COG0009; EC 2.7.7.87): ISU00_RS12485 (WP_228851000.1, 186 aa), ISU00_RS14010 (WP_228851296.1, 206 aa)
- TsaD, tRNA A37 threonylcarbamoyltransferase TsaD (COG0533; EC 2.3.1.234): ISU00_RS15620 (WP_228851607.1, 340 aa)
- TsaE, tRNA A37 threonylcarbamoyladenosine biosynthesis protein TsaE (COG0802): ISU00_RS15725 (WP_228851628.1, 151 aa)
- TrmB, tRNA G46 N7-methylase TrmB (COG0220; EC 2.1.1.33): ISU00_RS08785 (WP_228853689.1, 224 aa)
- TrmD, tRNA G37 N-methylase TrmD (COG0336; EC 2.1.1.228): ISU00_RS00060 (WP_228852005.1, 225 aa)
- MnmA, tRNA U34 2-thiouridine synthase MnmA/TrmU, contains the PP-loop ATPase domain (COG0482; EC 2.8.1.13): ISU00_RS12640 (WP_228851030.1, 395 aa)
- MnmC, tRNA U34 5-methylaminomethyl-2-thiouridine-forming methyltransferase MnmC (COG4121; EC 2.1.1.61): ISU00_RS11915 (WP_228850886.1, 224 aa)
- MnmE, tRNA U34 5-carboxymethylaminomethyl modifying GTPase MnmE/TrmE (COG0486): ISU00_RS14140 (WP_228851319.1, 468 aa)
- MnmG, tRNA U34 5-carboxymethylaminomethyl modifying enzyme MnmG/GidA (COG0445): ISU00_RS05835 (WP_228853111.1, 623 aa)
- PcnB, tRNA nucleotidyltransferase/poly(A) polymerase (COG0617; EC 2.7.7.72): ISU00_RS12480 (WP_228850999.1, 478 aa)
- QueA, S-adenosylmethionine:tRNA-ribosyltransferase-isomerase (queuine synthetase) (COG0809; EC 2.4.99.17): ISU00_RS02475 (WP_228852455.1, 349 aa)
- QueD, 6-pyruvoyl-tetrahydropterin synthase (COG0720; EC 4.1.2.50): ISU00_RS01235 (WP_228852227.1, 137 aa), ISU00_RS04575 (WP_228852864.1, 150 aa)
- QueE, 7-carboxy-7-deazaguanine synthase NrdG/QueE (COG0602; EC:4.3.99.3): ISU00_RS01565 (WP_228852285.1, 209 aa)
- QueG, Epoxyqueuosine reductase QueG (queuosine biosynthesis) (COG1600; EC 1.17.99.6): ISU00_RS03380 (WP_228852634.1, 307 aa), ISU00_RS08820 (WP_228853695.1, 1176 aa)
- SpoU, tRNA G18 (ribose-2'-O)-methylase SpoU (COG0566; EC 2.1.1.34): ISU00_RS01055 (WP_228852191.1, 265 aa), ISU00_RS01915 (WP_228852354.1, 246 aa), ISU00_RS03130 (WP_228852584.1, 179 aa), ISU00_RS10445 (WP_228850603.1, 240 aa), ISU00_RS13380 (WP_228851176.1, 217 aa), ISU00_RS14935 (WP_228851474.1, 148 aa)
- TadA, tRNA(Arg) A34 adenosine deaminase TadA (COG0590; EC 3.5.4.33): ISU00_RS03695 (WP_228852694.1, 149 aa)
- RluF, tRNA(Tyr)-35 pseudouridylate synthase RluF (COG1187): ISU00_RS01595 (WP_228852291.1, 249 aa), ISU00_RS09955 (WP_228850512.1, 281 aa)
- Tgt, Queuine/archaeosine tRNA-ribosyltransferase (COG0343; EC 2.4.2.29): ISU00_RS00255 (WP_228852038.1, 376 aa)
- TilS, tRNA(Ile)-lysidine synthase TilS/MesJ or tRNA-C32 2-thiocytidine synthase TtcA (COG0037; EC 6.3.4.19;EC 2.8.1.-): ISU00_RS17310 (WP_228851928.1, 444 aa)
- Trm4, tRNA-C34 or C48 C5-methylase Trm4/Trm9 (COG0144; EC:2.1.1.229;EC 2.1.1.-): ISU00_RS13170 (WP_228851134.1, 404 aa)
- TrmA, tRNA/tmRNA/rRNA uracil-C5-methylase, TrmA/RlmC/RlmD family (COG2265; EC 2.1.1.35;EC 2.1.1.189;EC 2.1.1.190): ISU00_RS14920 (WP_228851471.1, 390 aa), ISU00_RS15850 (WP_228853748.1, 469 aa)
- Dcm, tRNA-C38 C5-methylase DNMT2/TRDMT1 (COG0270; EC 2.1.1.204): ISU00_RS13840 (WP_228851263.1, 394 aa)
- CmoB, tRNA-U34 carboxymethyltransferase CmoB (COG0500; EC 2.5.1.-): ISU00_RS07625 (WP_228853461.1, 345 aa)
- CmoM, tRNA-U34 5-carboxymethoxyuridine methylase CmoM (COG2227; EC:2.1.1.-): ISU00_RS00285 (WP_228852044.1, 200 aa), ISU00_RS01445 (WP_228852261.1, 233 aa), ISU00_RS03825 (WP_228852719.1, 251 aa), ISU00_RS05840 (WP_228853112.1, 283 aa), ISU00_RS12815 (WP_228851064.1, 261 aa), ISU00_RS12880 (WP_228851077.1, 219 aa), ISU00_RS12920 (WP_228851085.1, 245 aa), ISU00_RS14420 (WP_228851374.1, 206 aa)
- TapT, tRNA-U47 aminocarboxypropyltransferase TapT (COG1187; EC:2.5.1.25): ISU00_RS01595 (WP_228852291.1, 249 aa), ISU00_RS09955 (WP_228850512.1, 281 aa)
- TrmN6, tRNA1(Val) A37 N6-methylase TrmN6 (COG4123; EC 2.1.1.223): ISU00_RS08925 (WP_228850312.1, 237 aa)
- TrmR, tRNA 5-hydroxyU34 O-methylase TrmR/YrrM (COG4122; EC 2.1.1.-): ISU00_RS10640 (WP_228850640.1, 214 aa), ISU00_RS12765 (WP_228851054.1, 257 aa)
- Trm14, tRNA-G6 N2-methylase Trm14 (COG0116; EC 2.1.1.256): ISU00_RS15875 (WP_228851656.1, 385 aa)
- TruA, tRNA-U38,U39,U40 pseudouridine synthase TruA (COG0101; EC 5.4.99.12): ISU00_RS11595 (WP_228850824.1, 248 aa), ISU00_RS15625 (WP_228851608.1, 260 aa)
- TruB, tRNA-U55 pseudouridine synthase TruB (COG0130; EC 5.4.99.25): ISU00_RS08660 (WP_228853665.1, 229 aa)
Not found in this genome: TcdA (COG1179), Bud32 (COG3642), Pcc1 (COG2892), Trm11 (COG1041), QueC (COG0603), QueFC (COG0780), CCA1 (COG1746), Cgi121 (COG1617), Gcd14 (COG2519), Pus10 (COG1258), SEN2 (COG1676), SelU (COG2603), Tan1 (COG1818), Thg1 (COG4021), TiaS (COG1571), TmcA (COG1444), TmcAL (COG1323), Trl1 (COG5324), Trm5 (COG2520), Trm7 (COG0293), TrmFO (COG1206), TrmJ (COG0565), TrmK (COG2384), TrmL (COG0219), TrmO (COG1720), TrmY (COG1901), Trm1 (COG1867), Trm10 (COG2419), TruD (COG0585), Tyw1 (COG0731), Tyw3 (COG1590),  (COG2117)
